L-proline biosynthesis in Halobacillus aidingensis

Class: Amino-acid biosynthesis. Proteins placed by automatic annotation (unreviewed entries).

Sub-pathway: L-glutamate 5-semialdehyde from L-glutamate
Step 1 of 2: glutamate 5-kinase (EC 2.7.2.11). Genes: proB (SAMN05421677_11528, A0A1H0RF96)
  L-glutamate + ATP = L-glutamyl 5-phosphate + ADP [RHEA:14877]
Step 2 of 2: glutamate-5-semialdehyde dehydrogenase (EC 1.2.1.41). Genes: proA (SAMN05421677_11527, A0A1H0RGJ7)
  L-glutamate 5-semialdehyde + phosphate + NADP(+) = L-glutamyl 5-phosphate + NADPH + H(+) [RHEA:19541]

Sub-pathway: L-glutamate 5-semialdehyde from L-ornithine
Step 1 of 1: ornithine aminotransferase (EC 2.6.1.13). Genes: rocD (SAMN05421677_12153, A0A1H0THX2)
  a 2-oxocarboxylate + L-ornithine = L-glutamate 5-semialdehyde + an L-alpha-amino acid [RHEA:13877]

Sub-pathway: L-proline from L-glutamate 5-semialdehyde
Step 1 of 1: pyrroline-5-carboxylate reductase (EC 1.5.1.2). Genes: proC (SAMN05421677_1143, A0A1H0QY41), proC (SAMN05421677_12256, A0A1H0TSB3)
  L-proline + NAD(+) = (S)-1-pyrroline-5-carboxylate + NADH + 2 H(+) [RHEA:14105]
  L-proline + NADP(+) = (S)-1-pyrroline-5-carboxylate + NADPH + 2 H(+) [RHEA:14109]
Step 1 of 1: pyrroline-5-carboxylate reductase (EC 1.5.1.2). Genes: proC (SAMN05421677_11529, A0A1H0RFR0)
  L-proline + NADP(+) = (S)-1-pyrroline-5-carboxylate + NADPH + 2 H(+) [RHEA:14109]
  L-proline + NAD(+) = (S)-1-pyrroline-5-carboxylate + NADH + 2 H(+) [RHEA:14105]
